CoA synthesis in Bacteroides caccae ERR2221357
Subsystem of AGORA2 Bacteroides caccae ERR2221357, a genome-scale metabolic model of Bacteroides caccae ERR2221357, version 2.01. It holds 10 reactions and 8 genes.

1. acyl-carrier protein synthase, EC 2.7.8.7
   apoprotein + CoA -> acyl carrier protein + H+ + adenosine 3,5-bismonophosphate(4-)  (cytosol)

2. 3-methyl-2-oxobutanoate hydroxymethyltransferase, EC 2.1.2.11
   3-methyl-2-oxobutanoate + H2O + 5,10-Methylenetetrahydrofolate -> 2-Dehydropantoate + 5,6,7,8-Tetrahydrofolate  (cytosol)
   Genes: ERR2221357.contigs.RAST.CDS.2611

3. 2 dehydropantoate 2 reductase, EC 1.1.1.169
   2-Dehydropantoate + H+ + NADPH <-> NADP+ + (R)-Pantoate  (cytosol)
   Genes: ERR2221357.contigs.RAST.CDS.3228 or ERR2221357.contigs.RAST.CDS.1163

4. pantothenate synthase, EC 6.3.2.1
   beta-alanine + ATP + (R)-Pantoate -> AMP + H+ + (R)-Pantothenate + Diphosphate  (cytosol)
   Genes: ERR2221357.contigs.RAST.CDS.975

5. Pantothenate Kinase, EC 2.7.1.33
   ATP + (R)-Pantothenate -> D-4-Phosphopantothenate + ADP + H+  (cytosol)
   Genes: ERR2221357.contigs.RAST.CDS.3046

6. Phosphopantothenate-Cysteine Ligase, EC 6.3.2.-, 6.3.2.5
   D-4-Phosphopantothenate + ATP + L-cysteine -> N-((R)-4-Phosphopantothenoyl)-L-cysteine + AMP + H+ + Diphosphate  (cytosol)
   Genes: ERR2221357.contigs.RAST.CDS.641

7. Phosphopantothenoylcysteine Decarboxylase, EC 4.1.1.36
   N-((R)-4-Phosphopantothenoyl)-L-cysteine + H+ -> CO2 + Pantetheine 4-phosphate  (cytosol)
   Genes: ERR2221357.contigs.RAST.CDS.641 and ERR2221357.contigs.RAST.CDS.641

8. Phosphopantetheine Adenylyltransferase (Ec 2.7.7.3)
   ATP + H+ + Pantetheine 4-phosphate -> Dephospho-CoA + Diphosphate  (cytosol)
   Genes: ERR2221357.contigs.RAST.CDS.1096

9. Dephospho Coenzyme A Kinase, EC 2.7.1.24
   ATP + Dephospho-CoA -> ADP + CoA + H+  (cytosol)
   Genes: ERR2221357.contigs.RAST.CDS.1359

10. (R)-4-Phosphopantothenate:L-Cysteine Ligase Ec:6.3.2.5
   D-4-Phosphopantothenate + CTP + L-cysteine -> N-((R)-4-Phosphopantothenoyl)-L-cysteine + CMP + H+ + Diphosphate  (cytosol)
   Genes: ERR2221357.contigs.RAST.CDS.641

Genes: ERR2221357.contigs.RAST.CDS.1359, ERR2221357.contigs.RAST.CDS.3228, ERR2221357.contigs.RAST.CDS.1163, ERR2221357.contigs.RAST.CDS.2611, ERR2221357.contigs.RAST.CDS.975, ERR2221357.contigs.RAST.CDS.3046, ERR2221357.contigs.RAST.CDS.641, ERR2221357.contigs.RAST.CDS.1096